DTTP biosynthesis in Candidozyma pseudohaemuli

Class: Pyrimidine metabolism. Proteins placed by automatic annotation (unreviewed entries).

Member: thymidylate synthase (EC 2.1.1.45). Genes: C7M61_003205 (A0A2P7YPS0)
  dUMP + (6R)-5,10-methylene-5,6,7,8-tetrahydrofolate = 7,8-dihydrofolate + dTMP [RHEA:12104]
